Phosphatidylinositol signaling system in Tetrapisispora phaffii (part 2 of 2)
Subsystem of ecModel (Yeast-Species-GEMs, ec_Tetrapisispora_phaffii_GEM), a genome-scale metabolic model of Tetrapisispora phaffii. It holds 222 reactions and 20 genes.

116. PI 3,5-P2 phosphatase (1-18:1, 2-16:1), cytoplasm (r_3187), EC 3.1.3.-, 3.1.3.36
   H2O + 1-phosphatidyl-1D-myo-inositol 3,5-bisphosphate (1-18:1, 2-16:1) => phosphate + 1-phosphatidyl-1D-myo-inositol 3-phosphate (1-18:1, 2-16:1)  (cytoplasm)
   Genes: INP52 or INP53

117. PI 3-P phosphatase (1-18:1, 2-16:1), cytoplasm (r_3123), EC 3.1.3.-, 3.1.3.36, 3.1.3.64
   H2O + 1-phosphatidyl-1D-myo-inositol 3-phosphate (1-18:1, 2-16:1) => phosphate + 1-phosphatidyl-1D-myo-inositol (1-18:1, 2-16:1)  (cytoplasm)
   Genes: YMR1 or INP52 or INP53

118. PI 3,5-P2 phosphatase (1-16:0, 2-18:1), cytoplasm (r_3188), EC 3.1.3.-, 3.1.3.36
   H2O + 1-phosphatidyl-1D-myo-inositol 3,5-bisphosphate (1-16:0, 2-18:1) => phosphate + 1-phosphatidyl-1D-myo-inositol 3-phosphate (1-16:0, 2-18:1)  (cytoplasm)
   Genes: INP52 or INP53

119. PI 3-P phosphatase (1-16:0, 2-18:1), cytoplasm (r_3124), EC 3.1.3.-, 3.1.3.36, 3.1.3.64
   H2O + 1-phosphatidyl-1D-myo-inositol 3-phosphate (1-16:0, 2-18:1) => phosphate + 1-phosphatidyl-1D-myo-inositol (1-16:0, 2-18:1)  (cytoplasm)
   Genes: YMR1 or INP52 or INP53

120. PI 3,5-P2 phosphatase (1-16:1, 2-18:1), cytoplasm (r_3189), EC 3.1.3.-, 3.1.3.36
   H2O + 1-phosphatidyl-1D-myo-inositol 3,5-bisphosphate (1-16:1, 2-18:1) => phosphate + 1-phosphatidyl-1D-myo-inositol 3-phosphate (1-16:1, 2-18:1)  (cytoplasm)
   Genes: INP52 or INP53

121. PI 3-P phosphatase (1-16:1, 2-18:1), cytoplasm (r_3125), EC 3.1.3.-, 3.1.3.36, 3.1.3.64
   H2O + 1-phosphatidyl-1D-myo-inositol 3-phosphate (1-16:1, 2-18:1) => phosphate + 1-phosphatidyl-1D-myo-inositol (1-16:1, 2-18:1)  (cytoplasm)
   Genes: YMR1 or INP52 or INP53

122. PI 3,5-P2 phosphatase (1-18:0, 2-18:1), cytoplasm (r_3190), EC 3.1.3.-, 3.1.3.36
   H2O + 1-phosphatidyl-1D-myo-inositol 3,5-bisphosphate (1-18:0, 2-18:1) => phosphate + 1-phosphatidyl-1D-myo-inositol 3-phosphate (1-18:0, 2-18:1)  (cytoplasm)
   Genes: INP52 or INP53

123. PI 3-P phosphatase (1-18:0, 2-18:1), cytoplasm (r_3126), EC 3.1.3.-, 3.1.3.36, 3.1.3.64
   H2O + 1-phosphatidyl-1D-myo-inositol 3-phosphate (1-18:0, 2-18:1) => phosphate + 1-phosphatidyl-1D-myo-inositol (1-18:0, 2-18:1)  (cytoplasm)
   Genes: YMR1 or INP52 or INP53

124. PI 3,5-P2 phosphatase (1-18:1, 2-18:1), cytoplasm (r_3191), EC 3.1.3.-, 3.1.3.36
   H2O + 1-phosphatidyl-1D-myo-inositol 3,5-bisphosphate (1-18:1, 2-18:1) => phosphate + 1-phosphatidyl-1D-myo-inositol 3-phosphate (1-18:1, 2-18:1)  (cytoplasm)
   Genes: INP52 or INP53

125. PI 3-P phosphatase (1-18:1, 2-18:1), cytoplasm (r_3127), EC 3.1.3.-, 3.1.3.36, 3.1.3.64
   H2O + 1-phosphatidyl-1D-myo-inositol 3-phosphate (1-18:1, 2-18:1) => phosphate + 1-phosphatidyl-1D-myo-inositol (1-18:1, 2-18:1)  (cytoplasm)
   Genes: YMR1 or INP52 or INP53

126. PI 4,5-P2 phosphatase (1-16:0, 2-16:1), cytoplasm (r_3200), EC 3.1.3.-, 3.1.3.36
   H2O + 1-phosphatidyl-1D-myo-inositol 4,5-bisphosphate (1-16:0, 2-16:1) => phosphate + 1-phosphatidyl-1D-myo-inositol 4-phosphate (1-16:0, 2-16:1)  (cytoplasm)
   Genes: INP51 or INP52 or INP53

127. PI 4-P phosphatase (1-16:0, 2-16:1), cytoplasm (r_3152), EC 3.1.3.-, 3.1.3.36
   H2O + 1-phosphatidyl-1D-myo-inositol 4-phosphate (1-16:0, 2-16:1) => phosphate + 1-phosphatidyl-1D-myo-inositol (1-16:0, 2-16:1)  (cytoplasm)
   Genes: INP52 or INP53

128. PI 4,5-P2 phosphatase (1-16:1, 2-16:1), cytoplasm (r_3201), EC 3.1.3.-, 3.1.3.36
   H2O + 1-phosphatidyl-1D-myo-inositol 4,5-bisphosphate (1-16:1, 2-16:1) => phosphate + 1-phosphatidyl-1D-myo-inositol 4-phosphate (1-16:1, 2-16:1)  (cytoplasm)
   Genes: INP51 or INP52 or INP53

129. PI 4-P phosphatase (1-16:1, 2-16:1), cytoplasm (r_3153), EC 3.1.3.-, 3.1.3.36
   H2O + 1-phosphatidyl-1D-myo-inositol 4-phosphate (1-16:1, 2-16:1) => phosphate + 1-phosphatidyl-1D-myo-inositol (1-16:1, 2-16:1)  (cytoplasm)
   Genes: INP52 or INP53

130. PI 4,5-P2 phosphatase (1-18:0, 2-16:1), cytoplasm (r_3202), EC 3.1.3.-, 3.1.3.36
   H2O + 1-phosphatidyl-1D-myo-inositol 4,5-bisphosphate (1-18:0, 2-16:1) => phosphate + 1-phosphatidyl-1D-myo-inositol 4-phosphate (1-18:0, 2-16:1)  (cytoplasm)
   Genes: INP51 or INP52 or INP53

131. PI 4-P phosphatase (1-18:0, 2-16:1), cytoplasm (r_3154), EC 3.1.3.-, 3.1.3.36
   H2O + 1-phosphatidyl-1D-myo-inositol 4-phosphate (1-18:0, 2-16:1) => phosphate + 1-phosphatidyl-1D-myo-inositol (1-18:0, 2-16:1)  (cytoplasm)
   Genes: INP52 or INP53

132. PI 4,5-P2 phosphatase (1-18:1, 2-16:1), cytoplasm (r_3203), EC 3.1.3.-, 3.1.3.36
   H2O + 1-phosphatidyl-1D-myo-inositol 4,5-bisphosphate (1-18:1, 2-16:1) => phosphate + 1-phosphatidyl-1D-myo-inositol 4-phosphate (1-18:1, 2-16:1)  (cytoplasm)
   Genes: INP51 or INP52 or INP53

133. PI 4-P phosphatase (1-18:1, 2-16:1), cytoplasm (r_3155), EC 3.1.3.-, 3.1.3.36
   H2O + 1-phosphatidyl-1D-myo-inositol 4-phosphate (1-18:1, 2-16:1) => phosphate + 1-phosphatidyl-1D-myo-inositol (1-18:1, 2-16:1)  (cytoplasm)
   Genes: INP52 or INP53

134. PI 4,5-P2 phosphatase (1-16:0, 2-18:1), cytoplasm (r_3204), EC 3.1.3.-, 3.1.3.36
   H2O + 1-phosphatidyl-1D-myo-inositol 4,5-bisphosphate (1-16:0, 2-18:1) => phosphate + 1-phosphatidyl-1D-myo-inositol 4-phosphate (1-16:0, 2-18:1)  (cytoplasm)
   Genes: INP51 or INP52 or INP53

135. PI 4-P phosphatase (1-16:0, 2-18:1), cytoplasm (r_3156), EC 3.1.3.-, 3.1.3.36
   H2O + 1-phosphatidyl-1D-myo-inositol 4-phosphate (1-16:0, 2-18:1) => phosphate + 1-phosphatidyl-1D-myo-inositol (1-16:0, 2-18:1)  (cytoplasm)
   Genes: INP52 or INP53

136. PI 4,5-P2 phosphatase (1-16:1, 2-18:1), cytoplasm (r_3205), EC 3.1.3.-, 3.1.3.36
   H2O + 1-phosphatidyl-1D-myo-inositol 4,5-bisphosphate (1-16:1, 2-18:1) => phosphate + 1-phosphatidyl-1D-myo-inositol 4-phosphate (1-16:1, 2-18:1)  (cytoplasm)
   Genes: INP51 or INP52 or INP53

137. PI 4-P phosphatase (1-16:1, 2-18:1), cytoplasm (r_3157), EC 3.1.3.-, 3.1.3.36
   H2O + 1-phosphatidyl-1D-myo-inositol 4-phosphate (1-16:1, 2-18:1) => phosphate + 1-phosphatidyl-1D-myo-inositol (1-16:1, 2-18:1)  (cytoplasm)
   Genes: INP52 or INP53

138. PI 4,5-P2 phosphatase (1-18:0, 2-18:1), cytoplasm (r_3206), EC 3.1.3.-, 3.1.3.36
   H2O + 1-phosphatidyl-1D-myo-inositol 4,5-bisphosphate (1-18:0, 2-18:1) => phosphate + 1-phosphatidyl-1D-myo-inositol 4-phosphate (1-18:0, 2-18:1)  (cytoplasm)
   Genes: INP51 or INP52 or INP53

139. PI 4-P phosphatase (1-18:0, 2-18:1), cytoplasm (r_3158), EC 3.1.3.-, 3.1.3.36
   H2O + 1-phosphatidyl-1D-myo-inositol 4-phosphate (1-18:0, 2-18:1) => phosphate + 1-phosphatidyl-1D-myo-inositol (1-18:0, 2-18:1)  (cytoplasm)
   Genes: INP52 or INP53

140. PI 4,5-P2 phosphatase (1-18:1, 2-18:1), cytoplasm (r_3207), EC 3.1.3.-, 3.1.3.36
   H2O + 1-phosphatidyl-1D-myo-inositol 4,5-bisphosphate (1-18:1, 2-18:1) => phosphate + 1-phosphatidyl-1D-myo-inositol 4-phosphate (1-18:1, 2-18:1)  (cytoplasm)
   Genes: INP51 or INP52 or INP53

141. PI 4-P phosphatase (1-18:1, 2-18:1), cytoplasm (r_3159), EC 3.1.3.-, 3.1.3.36
   H2O + 1-phosphatidyl-1D-myo-inositol 4-phosphate (1-18:1, 2-18:1) => phosphate + 1-phosphatidyl-1D-myo-inositol (1-18:1, 2-18:1)  (cytoplasm)
   Genes: INP52 or INP53

142. PI 4,5-P2 phosphatase (1-16:0, 2-16:1), ER membrane (r_3208), EC 3.1.3.36
   H2O + 1-phosphatidyl-1D-myo-inositol 4,5-bisphosphate (1-16:0, 2-16:1) => phosphate + 1-phosphatidyl-1D-myo-inositol 4-phosphate (1-16:0, 2-16:1)  (endoplasmic reticulum membrane)
   Genes: INP54

143. PI 4-P phosphatase (1-16:0, 2-16:1), ER membrane (r_3160), EC 3.1.3.-
   H2O + 1-phosphatidyl-1D-myo-inositol 4-phosphate (1-16:0, 2-16:1) => phosphate + 1-phosphatidyl-1D-myo-inositol (1-16:0, 2-16:1)  (endoplasmic reticulum membrane)
   Genes: SAC1

144. PI 4,5-P2 phosphatase (1-16:1, 2-16:1), ER membrane (r_3209), EC 3.1.3.36
   H2O + 1-phosphatidyl-1D-myo-inositol 4,5-bisphosphate (1-16:1, 2-16:1) => phosphate + 1-phosphatidyl-1D-myo-inositol 4-phosphate (1-16:1, 2-16:1)  (endoplasmic reticulum membrane)
   Genes: INP54

145. PI 4-P phosphatase (1-16:1, 2-16:1), ER membrane (r_3161), EC 3.1.3.-
   H2O + 1-phosphatidyl-1D-myo-inositol 4-phosphate (1-16:1, 2-16:1) => phosphate + 1-phosphatidyl-1D-myo-inositol (1-16:1, 2-16:1)  (endoplasmic reticulum membrane)
   Genes: SAC1

146. PI 4,5-P2 phosphatase (1-18:0, 2-16:1), ER membrane (r_3210), EC 3.1.3.36
   H2O + 1-phosphatidyl-1D-myo-inositol 4,5-bisphosphate (1-18:0, 2-16:1) => phosphate + 1-phosphatidyl-1D-myo-inositol 4-phosphate (1-18:0, 2-16:1)  (endoplasmic reticulum membrane)
   Genes: INP54

147. PI 4-P phosphatase (1-18:0, 2-16:1), ER membrane (r_3162), EC 3.1.3.-
   H2O + 1-phosphatidyl-1D-myo-inositol 4-phosphate (1-18:0, 2-16:1) => phosphate + 1-phosphatidyl-1D-myo-inositol (1-18:0, 2-16:1)  (endoplasmic reticulum membrane)
   Genes: SAC1

148. PI 4,5-P2 phosphatase (1-18:1, 2-16:1), ER membrane (r_3211), EC 3.1.3.36
   H2O + 1-phosphatidyl-1D-myo-inositol 4,5-bisphosphate (1-18:1, 2-16:1) => phosphate + 1-phosphatidyl-1D-myo-inositol 4-phosphate (1-18:1, 2-16:1)  (endoplasmic reticulum membrane)
   Genes: INP54

149. PI 4-P phosphatase (1-18:1, 2-16:1), ER membrane (r_3163), EC 3.1.3.-
   H2O + 1-phosphatidyl-1D-myo-inositol 4-phosphate (1-18:1, 2-16:1) => phosphate + 1-phosphatidyl-1D-myo-inositol (1-18:1, 2-16:1)  (endoplasmic reticulum membrane)
   Genes: SAC1

150. PI 4,5-P2 phosphatase (1-16:0, 2-18:1), ER membrane (r_3212), EC 3.1.3.36
   H2O + 1-phosphatidyl-1D-myo-inositol 4,5-bisphosphate (1-16:0, 2-18:1) => phosphate + 1-phosphatidyl-1D-myo-inositol 4-phosphate (1-16:0, 2-18:1)  (endoplasmic reticulum membrane)
   Genes: INP54

151. PI 4-P phosphatase (1-16:0, 2-18:1), ER membrane (r_3164), EC 3.1.3.-
   H2O + 1-phosphatidyl-1D-myo-inositol 4-phosphate (1-16:0, 2-18:1) => phosphate + 1-phosphatidyl-1D-myo-inositol (1-16:0, 2-18:1)  (endoplasmic reticulum membrane)
   Genes: SAC1

152. PI 4,5-P2 phosphatase (1-16:1, 2-18:1), ER membrane (r_3213), EC 3.1.3.36
   H2O + 1-phosphatidyl-1D-myo-inositol 4,5-bisphosphate (1-16:1, 2-18:1) => phosphate + 1-phosphatidyl-1D-myo-inositol 4-phosphate (1-16:1, 2-18:1)  (endoplasmic reticulum membrane)
   Genes: INP54

153. PI 4-P phosphatase (1-16:1, 2-18:1), ER membrane (r_3165), EC 3.1.3.-
   H2O + 1-phosphatidyl-1D-myo-inositol 4-phosphate (1-16:1, 2-18:1) => phosphate + 1-phosphatidyl-1D-myo-inositol (1-16:1, 2-18:1)  (endoplasmic reticulum membrane)
   Genes: SAC1

154. PI 4,5-P2 phosphatase (1-18:0, 2-18:1), ER membrane (r_3214), EC 3.1.3.36
   H2O + 1-phosphatidyl-1D-myo-inositol 4,5-bisphosphate (1-18:0, 2-18:1) => phosphate + 1-phosphatidyl-1D-myo-inositol 4-phosphate (1-18:0, 2-18:1)  (endoplasmic reticulum membrane)
   Genes: INP54

155. PI 4-P phosphatase (1-18:0, 2-18:1), ER membrane (r_3166), EC 3.1.3.-
   H2O + 1-phosphatidyl-1D-myo-inositol 4-phosphate (1-18:0, 2-18:1) => phosphate + 1-phosphatidyl-1D-myo-inositol (1-18:0, 2-18:1)  (endoplasmic reticulum membrane)
   Genes: SAC1

156. PI 4,5-P2 phosphatase (1-18:1, 2-18:1), ER membrane (r_3215), EC 3.1.3.36
   H2O + 1-phosphatidyl-1D-myo-inositol 4,5-bisphosphate (1-18:1, 2-18:1) => phosphate + 1-phosphatidyl-1D-myo-inositol 4-phosphate (1-18:1, 2-18:1)  (endoplasmic reticulum membrane)
   Genes: INP54

157. PI 4-P phosphatase (1-18:1, 2-18:1), ER membrane (r_3167), EC 3.1.3.-
   H2O + 1-phosphatidyl-1D-myo-inositol 4-phosphate (1-18:1, 2-18:1) => phosphate + 1-phosphatidyl-1D-myo-inositol (1-18:1, 2-18:1)  (endoplasmic reticulum membrane)
   Genes: SAC1

158. 4PP-IP5 pyrophosphorylation to 4,5-PP2-IP4 (No1) (r_0074No1)
   4-diphospho-1D-myo-inositol pentakisphosphate + ATP + 2 H+ + 7.8468e-07 prot_G8BNL0 => 4,5-bis(diphospho)-1D-myo-inositol tetrakisphosphate + ADP + H2O  (cytoplasm)
   Genes: KCS1

159. 5-diphosphoinositol-1,2,3,4,6-pentakisphosphate synthase (No1) (r_0083No1)
   ATP + H+ + myo-inositol hexakisphosphate + 7.8468e-07 prot_G8BNL0 => 5-diphospho-1D-myo-inositol pentakisphosphate + ADP  (cytoplasm)
   Genes: KCS1

160. 6PP-IP5 pyrophosphorylation to 5,6-PP2-IP4 (No1) (r_0093No1)
   6-diphospho-1D-myo-inositol pentakisphosphate + ATP + 2 H+ + 7.8468e-07 prot_G8BNL0 => 5,6-bis(diphospho)-1D-myo-inositol tetrakisphosphate + ADP + H2O  (cytoplasm)
   Genes: KCS1

161. diphosphoinositol-1,3,4,6-tetrakisphosphate synthase (No1) (r_0358No1)
   ATP + 5 H+ + myo-inositol 1,3,4,5,6-pentakisphosphate + 2 phosphate + 7.8468e-07 prot_G8BNL0 => 5,6-bis(diphospho)-1D-myo-inositol tetrakisphosphate + ADP + 2 H2O  (cytoplasm)
   Genes: KCS1

162. myo-inositol 1-phosphatase (No1) (r_0757No1)
   1D-myo-inositol 1-phosphate + H2O + 0.0005787 prot_G8BSJ1 => myo-inositol + phosphate  (cytoplasm)
   Genes: INM1

163. phosphatidylinositol 3-kinase (1-16:0, 2-16:1), vacuolar membrane (No1) (r_2852No1)
   1-phosphatidyl-1D-myo-inositol (1-16:0, 2-16:1) [vacuolar membrane] + ATP [vacuolar membrane] + 0.00035088 prot_G8BNG8 [cytoplasm] + 0.00035088 prot_G8BRK8 [cytoplasm] => H+ [vacuolar membrane] + ADP [vacuolar membrane] + 1-phosphatidyl-1D-myo-inositol 3-phosphate (1-16:0, 2-16:1) [vacuolar membrane]
   Genes: VPS15 and VPS34

164. PI 3-P 5-kinase (1-16:0, 2-16:1), vacuolar membrane (r_2876), EC 2.7.1.150
   ATP + 1-phosphatidyl-1D-myo-inositol 3-phosphate (1-16:0, 2-16:1) => H+ + ADP + 1-phosphatidyl-1D-myo-inositol 3,5-bisphosphate (1-16:0, 2-16:1)  (vacuolar membrane)
   Genes: FAB1

165. phosphatidylinositol 3-kinase (1-16:1, 2-16:1), vacuolar membrane (No1) (r_2853No1)
   ATP [vacuolar membrane] + 1-phosphatidyl-1D-myo-inositol (1-16:1, 2-16:1) [vacuolar membrane] + 0.00035088 prot_G8BNG8 [cytoplasm] + 0.00035088 prot_G8BRK8 [cytoplasm] => H+ [vacuolar membrane] + ADP [vacuolar membrane] + 1-phosphatidyl-1D-myo-inositol 3-phosphate (1-16:1, 2-16:1) [vacuolar membrane]
   Genes: VPS15 and VPS34

166. PI 3-P 5-kinase (1-16:1, 2-16:1), vacuolar membrane (r_2877), EC 2.7.1.150
   ATP + 1-phosphatidyl-1D-myo-inositol 3-phosphate (1-16:1, 2-16:1) => H+ + ADP + 1-phosphatidyl-1D-myo-inositol 3,5-bisphosphate (1-16:1, 2-16:1)  (vacuolar membrane)
   Genes: FAB1

167. phosphatidylinositol 3-kinase (1-18:0, 2-16:1), vacuolar membrane (No1) (r_2854No1)
   ATP [vacuolar membrane] + 1-phosphatidyl-1D-myo-inositol (1-18:0, 2-16:1) [vacuolar membrane] + 0.00035088 prot_G8BNG8 [cytoplasm] + 0.00035088 prot_G8BRK8 [cytoplasm] => H+ [vacuolar membrane] + ADP [vacuolar membrane] + 1-phosphatidyl-1D-myo-inositol 3-phosphate (1-18:0, 2-16:1) [vacuolar membrane]
   Genes: VPS15 and VPS34

168. PI 3-P 5-kinase (1-18:0, 2-16:1), vacuolar membrane (r_2878), EC 2.7.1.150
   ATP + 1-phosphatidyl-1D-myo-inositol 3-phosphate (1-18:0, 2-16:1) => H+ + ADP + 1-phosphatidyl-1D-myo-inositol 3,5-bisphosphate (1-18:0, 2-16:1)  (vacuolar membrane)
   Genes: FAB1

169. phosphatidylinositol 3-kinase (1-18:1, 2-16:1), vacuolar membrane (No1) (r_2855No1)
   ATP [vacuolar membrane] + 1-phosphatidyl-1D-myo-inositol (1-18:1, 2-16:1) [vacuolar membrane] + 0.00035088 prot_G8BNG8 [cytoplasm] + 0.00035088 prot_G8BRK8 [cytoplasm] => H+ [vacuolar membrane] + ADP [vacuolar membrane] + 1-phosphatidyl-1D-myo-inositol 3-phosphate (1-18:1, 2-16:1) [vacuolar membrane]
   Genes: VPS15 and VPS34

170. PI 3-P 5-kinase (1-18:1, 2-16:1), vacuolar membrane (r_2879), EC 2.7.1.150
   ATP + 1-phosphatidyl-1D-myo-inositol 3-phosphate (1-18:1, 2-16:1) => H+ + ADP + 1-phosphatidyl-1D-myo-inositol 3,5-bisphosphate (1-18:1, 2-16:1)  (vacuolar membrane)
   Genes: FAB1

171. phosphatidylinositol 3-kinase (1-16:0, 2-18:1), vacuolar membrane (No1) (r_2856No1)
   ATP [vacuolar membrane] + 1-phosphatidyl-1D-myo-inositol (1-16:0, 2-18:1) [vacuolar membrane] + 0.00035088 prot_G8BNG8 [cytoplasm] + 0.00035088 prot_G8BRK8 [cytoplasm] => H+ [vacuolar membrane] + ADP [vacuolar membrane] + 1-phosphatidyl-1D-myo-inositol 3-phosphate (1-16:0, 2-18:1) [vacuolar membrane]
   Genes: VPS15 and VPS34

172. PI 3-P 5-kinase (1-16:0, 2-18:1), vacuolar membrane (r_2880), EC 2.7.1.150
   ATP + 1-phosphatidyl-1D-myo-inositol 3-phosphate (1-16:0, 2-18:1) => H+ + ADP + 1-phosphatidyl-1D-myo-inositol 3,5-bisphosphate (1-16:0, 2-18:1)  (vacuolar membrane)
   Genes: FAB1

173. phosphatidylinositol 3-kinase (1-16:1, 2-18:1), vacuolar membrane (No1) (r_2857No1)
   ATP [vacuolar membrane] + 1-phosphatidyl-1D-myo-inositol (1-16:1, 2-18:1) [vacuolar membrane] + 0.00035088 prot_G8BNG8 [cytoplasm] + 0.00035088 prot_G8BRK8 [cytoplasm] => H+ [vacuolar membrane] + ADP [vacuolar membrane] + 1-phosphatidyl-1D-myo-inositol 3-phosphate (1-16:1, 2-18:1) [vacuolar membrane]
   Genes: VPS15 and VPS34

174. PI 3-P 5-kinase (1-16:1, 2-18:1), vacuolar membrane (r_2881), EC 2.7.1.150
   ATP + 1-phosphatidyl-1D-myo-inositol 3-phosphate (1-16:1, 2-18:1) => H+ + ADP + 1-phosphatidyl-1D-myo-inositol 3,5-bisphosphate (1-16:1, 2-18:1)  (vacuolar membrane)
   Genes: FAB1

175. phosphatidylinositol 3-kinase (1-18:0, 2-18:1), vacuolar membrane (No1) (r_2858No1)
   ATP [vacuolar membrane] + 1-phosphatidyl-1D-myo-inositol (1-18:0, 2-18:1) [vacuolar membrane] + 0.00035088 prot_G8BNG8 [cytoplasm] + 0.00035088 prot_G8BRK8 [cytoplasm] => H+ [vacuolar membrane] + ADP [vacuolar membrane] + 1-phosphatidyl-1D-myo-inositol 3-phosphate (1-18:0, 2-18:1) [vacuolar membrane]
   Genes: VPS15 and VPS34

176. PI 3-P 5-kinase (1-18:0, 2-18:1), vacuolar membrane (r_2882), EC 2.7.1.150
   ATP + 1-phosphatidyl-1D-myo-inositol 3-phosphate (1-18:0, 2-18:1) => H+ + ADP + 1-phosphatidyl-1D-myo-inositol 3,5-bisphosphate (1-18:0, 2-18:1)  (vacuolar membrane)
   Genes: FAB1

177. phosphatidylinositol 3-kinase (1-18:1, 2-18:1), vacuolar membrane (No1) (r_2859No1)
   ATP [vacuolar membrane] + 1-phosphatidyl-1D-myo-inositol (1-18:1, 2-18:1) [vacuolar membrane] + 0.00035088 prot_G8BNG8 [cytoplasm] + 0.00035088 prot_G8BRK8 [cytoplasm] => H+ [vacuolar membrane] + ADP [vacuolar membrane] + 1-phosphatidyl-1D-myo-inositol 3-phosphate (1-18:1, 2-18:1) [vacuolar membrane]
   Genes: VPS15 and VPS34

178. PI 3-P 5-kinase (1-18:1, 2-18:1), vacuolar membrane (r_2883), EC 2.7.1.150
   ATP + 1-phosphatidyl-1D-myo-inositol 3-phosphate (1-18:1, 2-18:1) => H+ + ADP + 1-phosphatidyl-1D-myo-inositol 3,5-bisphosphate (1-18:1, 2-18:1)  (vacuolar membrane)
   Genes: FAB1

179. PI 4,5-P2 phospholipase C (1-16:0, 2-16:1), cytoplasm (No1) (r_3082No1)
   H2O + 1-phosphatidyl-1D-myo-inositol 4,5-bisphosphate (1-16:0, 2-16:1) + 3.2023e-07 prot_G8BYA3 => H+ + diglyceride (1-16:0, 2-16:1) + 1D-myo-inositol 1,4,5-trisphosphate  (cytoplasm)
   Genes: PLC1

180. PI 4,5-P2 phospholipase C (1-16:1, 2-16:1), cytoplasm (No1) (r_3083No1)
   H2O + 1-phosphatidyl-1D-myo-inositol 4,5-bisphosphate (1-16:1, 2-16:1) + 3.2023e-07 prot_G8BYA3 => H+ + 1D-myo-inositol 1,4,5-trisphosphate + diglyceride (1-16:1, 2-16:1)  (cytoplasm)
   Genes: PLC1

181. PI 4,5-P2 phospholipase C (1-18:0, 2-16:1), cytoplasm (No1) (r_3084No1)
   H2O + 1-phosphatidyl-1D-myo-inositol 4,5-bisphosphate (1-18:0, 2-16:1) + 3.2023e-07 prot_G8BYA3 => H+ + 1D-myo-inositol 1,4,5-trisphosphate + diglyceride (1-18:0, 2-16:1)  (cytoplasm)
   Genes: PLC1

182. PI 4,5-P2 phospholipase C (1-18:1, 2-16:1), cytoplasm (No1) (r_3085No1)
   H2O + 1-phosphatidyl-1D-myo-inositol 4,5-bisphosphate (1-18:1, 2-16:1) + 3.2023e-07 prot_G8BYA3 => H+ + 1D-myo-inositol 1,4,5-trisphosphate + diglyceride (1-18:1, 2-16:1)  (cytoplasm)
   Genes: PLC1

183. PI 4,5-P2 phospholipase C (1-16:0, 2-18:1), cytoplasm (No1) (r_3086No1)
   H2O + 1-phosphatidyl-1D-myo-inositol 4,5-bisphosphate (1-16:0, 2-18:1) + 3.2023e-07 prot_G8BYA3 => H+ + 1D-myo-inositol 1,4,5-trisphosphate + diglyceride (1-16:0, 2-18:1)  (cytoplasm)
   Genes: PLC1

184. PI 4,5-P2 phospholipase C (1-16:1, 2-18:1), cytoplasm (No1) (r_3087No1)
   H2O + 1-phosphatidyl-1D-myo-inositol 4,5-bisphosphate (1-16:1, 2-18:1) + 3.2023e-07 prot_G8BYA3 => H+ + 1D-myo-inositol 1,4,5-trisphosphate + diglyceride (1-16:1, 2-18:1)  (cytoplasm)
   Genes: PLC1

185. PI 4,5-P2 phospholipase C (1-18:0, 2-18:1), cytoplasm (No1) (r_3088No1)
   H2O + 1-phosphatidyl-1D-myo-inositol 4,5-bisphosphate (1-18:0, 2-18:1) + 3.2023e-07 prot_G8BYA3 => H+ + 1D-myo-inositol 1,4,5-trisphosphate + diglyceride (1-18:0, 2-18:1)  (cytoplasm)
   Genes: PLC1

186. PI 4,5-P2 phospholipase C (1-18:1, 2-18:1), cytoplasm (No1) (r_3089No1)
   H2O + 1-phosphatidyl-1D-myo-inositol 4,5-bisphosphate (1-18:1, 2-18:1) + 3.2023e-07 prot_G8BYA3 => H+ + 1D-myo-inositol 1,4,5-trisphosphate + diglyceride (1-18:1, 2-18:1)  (cytoplasm)
   Genes: PLC1

187. CDP-diacylglycerol synthase (1-16:0, 2-16:1), ER membrane (r_2432), EC 2.7.7.41
   H+ + phosphatidate (1-16:0, 2-16:1) + CTP => diphosphate + CDP-diacylglycerol (1-16:0, 2-16:1)  (endoplasmic reticulum membrane)
   Genes: CDS1

188. CDP-diacylglycerol synthase (1-16:0, 2-16:1), ER membrane (reversible) (r_2432_REV), EC 2.7.7.41
   diphosphate + CDP-diacylglycerol (1-16:0, 2-16:1) => H+ + phosphatidate (1-16:0, 2-16:1) + CTP  (endoplasmic reticulum membrane)
   Genes: CDS1

189. CDP-diacylglycerol synthase (1-16:1, 2-16:1), ER membrane (r_2433), EC 2.7.7.41
   H+ + phosphatidate (1-16:1, 2-16:1) + CTP => diphosphate + CDP-diacylglycerol (1-16:1, 2-16:1)  (endoplasmic reticulum membrane)
   Genes: CDS1

190. CDP-diacylglycerol synthase (1-16:1, 2-16:1), ER membrane (reversible) (r_2433_REV), EC 2.7.7.41
   diphosphate + CDP-diacylglycerol (1-16:1, 2-16:1) => H+ + phosphatidate (1-16:1, 2-16:1) + CTP  (endoplasmic reticulum membrane)
   Genes: CDS1

191. CDP-diacylglycerol synthase (1-18:0, 2-16:1), ER membrane (r_2434), EC 2.7.7.41
   H+ + phosphatidate (1-18:0, 2-16:1) + CTP => diphosphate + CDP-diacylglycerol (1-18:0, 2-16:1)  (endoplasmic reticulum membrane)
   Genes: CDS1

192. CDP-diacylglycerol synthase (1-18:0, 2-16:1), ER membrane (reversible) (r_2434_REV), EC 2.7.7.41
   diphosphate + CDP-diacylglycerol (1-18:0, 2-16:1) => H+ + phosphatidate (1-18:0, 2-16:1) + CTP  (endoplasmic reticulum membrane)
   Genes: CDS1

193. CDP-diacylglycerol synthase (1-18:1, 2-16:1), ER membrane (r_2435), EC 2.7.7.41
   H+ + phosphatidate (1-18:1, 2-16:1) + CTP => diphosphate + CDP-diacylglycerol (1-18:1, 2-16:1)  (endoplasmic reticulum membrane)
   Genes: CDS1

194. CDP-diacylglycerol synthase (1-18:1, 2-16:1), ER membrane (reversible) (r_2435_REV), EC 2.7.7.41
   diphosphate + CDP-diacylglycerol (1-18:1, 2-16:1) => H+ + phosphatidate (1-18:1, 2-16:1) + CTP  (endoplasmic reticulum membrane)
   Genes: CDS1

195. CDP-diacylglycerol synthase (1-16:0, 2-18:1), ER membrane (r_2436), EC 2.7.7.41
   H+ + phosphatidate (1-16:0, 2-18:1) + CTP => diphosphate + CDP-diacylglycerol (1-16:0, 2-18:1)  (endoplasmic reticulum membrane)
   Genes: CDS1

196. CDP-diacylglycerol synthase (1-16:0, 2-18:1), ER membrane (reversible) (r_2436_REV), EC 2.7.7.41
   diphosphate + CDP-diacylglycerol (1-16:0, 2-18:1) => H+ + phosphatidate (1-16:0, 2-18:1) + CTP  (endoplasmic reticulum membrane)
   Genes: CDS1

197. CDP-diacylglycerol synthase (1-16:1, 2-18:1), ER membrane (r_2437), EC 2.7.7.41
   H+ + phosphatidate (1-16:1, 2-18:1) + CTP => diphosphate + CDP-diacylglycerol (1-16:1, 2-18:1)  (endoplasmic reticulum membrane)
   Genes: CDS1

198. CDP-diacylglycerol synthase (1-16:1, 2-18:1), ER membrane (reversible) (r_2437_REV), EC 2.7.7.41
   diphosphate + CDP-diacylglycerol (1-16:1, 2-18:1) => H+ + phosphatidate (1-16:1, 2-18:1) + CTP  (endoplasmic reticulum membrane)
   Genes: CDS1

199. CDP-diacylglycerol synthase (1-18:0, 2-18:1), ER membrane (r_2438), EC 2.7.7.41
   H+ + phosphatidate (1-18:0, 2-18:1) + CTP => diphosphate + CDP-diacylglycerol (1-18:0, 2-18:1)  (endoplasmic reticulum membrane)
   Genes: CDS1

200. CDP-diacylglycerol synthase (1-18:0, 2-18:1), ER membrane (reversible) (r_2438_REV), EC 2.7.7.41
   diphosphate + CDP-diacylglycerol (1-18:0, 2-18:1) => H+ + phosphatidate (1-18:0, 2-18:1) + CTP  (endoplasmic reticulum membrane)
   Genes: CDS1

201. CDP-diacylglycerol synthase (1-18:1, 2-18:1), ER membrane (r_2439), EC 2.7.7.41
   H+ + phosphatidate (1-18:1, 2-18:1) + CTP => diphosphate + CDP-diacylglycerol (1-18:1, 2-18:1)  (endoplasmic reticulum membrane)
   Genes: CDS1

202. CDP-diacylglycerol synthase (1-18:1, 2-18:1), ER membrane (reversible) (r_2439_REV), EC 2.7.7.41
   diphosphate + CDP-diacylglycerol (1-18:1, 2-18:1) => H+ + phosphatidate (1-18:1, 2-18:1) + CTP  (endoplasmic reticulum membrane)
   Genes: CDS1

203. PI synthase (1-18:1, 2-18:1), ER membrane (No1) (r_2461No1)
   CDP-diacylglycerol (1-18:1, 2-18:1) [endoplasmic reticulum membrane] + myo-inositol [endoplasmic reticulum membrane] + 0.00061275 prot_G8BT61 [cytoplasm] => H+ [endoplasmic reticulum membrane] + CMP [endoplasmic reticulum membrane] + 1-phosphatidyl-1D-myo-inositol (1-18:1, 2-18:1) [endoplasmic reticulum membrane]
   Genes: PIS1

204. PI synthase (1-18:0, 2-18:1), ER membrane (No1) (r_2460No1)
   CDP-diacylglycerol (1-18:0, 2-18:1) [endoplasmic reticulum membrane] + myo-inositol [endoplasmic reticulum membrane] + 0.00061275 prot_G8BT61 [cytoplasm] => H+ [endoplasmic reticulum membrane] + CMP [endoplasmic reticulum membrane] + 1-phosphatidyl-1D-myo-inositol (1-18:0, 2-18:1) [endoplasmic reticulum membrane]
   Genes: PIS1

205. PI synthase (1-16:1, 2-18:1), ER membrane (No1) (r_2459No1)
   CDP-diacylglycerol (1-16:1, 2-18:1) [endoplasmic reticulum membrane] + myo-inositol [endoplasmic reticulum membrane] + 0.00061275 prot_G8BT61 [cytoplasm] => H+ [endoplasmic reticulum membrane] + CMP [endoplasmic reticulum membrane] + 1-phosphatidyl-1D-myo-inositol (1-16:1, 2-18:1) [endoplasmic reticulum membrane]
   Genes: PIS1

206. PI synthase (1-16:0, 2-18:1), ER membrane (No1) (r_2458No1)
   CDP-diacylglycerol (1-16:0, 2-18:1) [endoplasmic reticulum membrane] + myo-inositol [endoplasmic reticulum membrane] + 0.00061275 prot_G8BT61 [cytoplasm] => H+ [endoplasmic reticulum membrane] + CMP [endoplasmic reticulum membrane] + 1-phosphatidyl-1D-myo-inositol (1-16:0, 2-18:1) [endoplasmic reticulum membrane]
   Genes: PIS1

207. PI synthase (1-18:1, 2-16:1), ER membrane (No1) (r_2457No1)
   CDP-diacylglycerol (1-18:1, 2-16:1) [endoplasmic reticulum membrane] + myo-inositol [endoplasmic reticulum membrane] + 0.00061275 prot_G8BT61 [cytoplasm] => H+ [endoplasmic reticulum membrane] + CMP [endoplasmic reticulum membrane] + 1-phosphatidyl-1D-myo-inositol (1-18:1, 2-16:1) [endoplasmic reticulum membrane]
   Genes: PIS1

208. PI synthase (1-18:0, 2-16:1), ER membrane (No1) (r_2456No1)
   CDP-diacylglycerol (1-18:0, 2-16:1) [endoplasmic reticulum membrane] + myo-inositol [endoplasmic reticulum membrane] + 0.00061275 prot_G8BT61 [cytoplasm] => H+ [endoplasmic reticulum membrane] + CMP [endoplasmic reticulum membrane] + 1-phosphatidyl-1D-myo-inositol (1-18:0, 2-16:1) [endoplasmic reticulum membrane]
   Genes: PIS1

209. PI synthase (1-16:1, 2-16:1), ER membrane (No1) (r_2455No1)
   CDP-diacylglycerol (1-16:1, 2-16:1) [endoplasmic reticulum membrane] + myo-inositol [endoplasmic reticulum membrane] + 0.00061275 prot_G8BT61 [cytoplasm] => H+ [endoplasmic reticulum membrane] + CMP [endoplasmic reticulum membrane] + 1-phosphatidyl-1D-myo-inositol (1-16:1, 2-16:1) [endoplasmic reticulum membrane]
   Genes: PIS1

210. PI synthase (1-16:0, 2-16:1), ER membrane (No1) (r_2454No1)
   CDP-diacylglycerol (1-16:0, 2-16:1) [endoplasmic reticulum membrane] + myo-inositol [endoplasmic reticulum membrane] + 0.00061275 prot_G8BT61 [cytoplasm] => H+ [endoplasmic reticulum membrane] + CMP [endoplasmic reticulum membrane] + 1-phosphatidyl-1D-myo-inositol (1-16:0, 2-16:1) [endoplasmic reticulum membrane]
   Genes: PIS1

211. CDP-diacylglycerol synthase (1-16:0, 2-16:1), mitochondrial membrane (r_2440), EC 2.7.7.41
   phosphatidate (1-16:0, 2-16:1) + CTP + H+ => diphosphate + CDP-diacylglycerol (1-16:0, 2-16:1)  (mitochondrial membrane)
   Genes: CDS1

212. CDP-diacylglycerol synthase (1-16:0, 2-16:1), mitochondrial membrane (reversible) (r_2440_REV), EC 2.7.7.41
   diphosphate + CDP-diacylglycerol (1-16:0, 2-16:1) => phosphatidate (1-16:0, 2-16:1) + CTP + H+  (mitochondrial membrane)
   Genes: CDS1

213. CDP-diacylglycerol synthase (1-16:1, 2-16:1), mitochondrial membrane (r_2441), EC 2.7.7.41
   CTP + H+ + phosphatidate (1-16:1, 2-16:1) => diphosphate + CDP-diacylglycerol (1-16:1, 2-16:1)  (mitochondrial membrane)
   Genes: CDS1

214. CDP-diacylglycerol synthase (1-16:1, 2-16:1), mitochondrial membrane (reversible) (r_2441_REV), EC 2.7.7.41
   diphosphate + CDP-diacylglycerol (1-16:1, 2-16:1) => CTP + H+ + phosphatidate (1-16:1, 2-16:1)  (mitochondrial membrane)
   Genes: CDS1

215. CDP-diacylglycerol synthase (1-18:0, 2-16:1), mitochondrial membrane (r_2442), EC 2.7.7.41
   CTP + H+ + phosphatidate (1-18:0, 2-16:1) => diphosphate + CDP-diacylglycerol (1-18:0, 2-16:1)  (mitochondrial membrane)
   Genes: CDS1

216. CDP-diacylglycerol synthase (1-18:0, 2-16:1), mitochondrial membrane (reversible) (r_2442_REV), EC 2.7.7.41
   diphosphate + CDP-diacylglycerol (1-18:0, 2-16:1) => CTP + H+ + phosphatidate (1-18:0, 2-16:1)  (mitochondrial membrane)
   Genes: CDS1

217. CDP-diacylglycerol synthase (1-18:1, 2-16:1), mitochondrial membrane (r_2443), EC 2.7.7.41
   CTP + H+ + phosphatidate (1-18:1, 2-16:1) => diphosphate + CDP-diacylglycerol (1-18:1, 2-16:1)  (mitochondrial membrane)
   Genes: CDS1

218. CDP-diacylglycerol synthase (1-18:1, 2-16:1), mitochondrial membrane (reversible) (r_2443_REV), EC 2.7.7.41
   diphosphate + CDP-diacylglycerol (1-18:1, 2-16:1) => CTP + H+ + phosphatidate (1-18:1, 2-16:1)  (mitochondrial membrane)
   Genes: CDS1

219. CDP-diacylglycerol synthase (1-16:0, 2-18:1), mitochondrial membrane (r_2444), EC 2.7.7.41
   CTP + H+ + phosphatidate (1-16:0, 2-18:1) => diphosphate + CDP-diacylglycerol (1-16:0, 2-18:1)  (mitochondrial membrane)
   Genes: CDS1

220. CDP-diacylglycerol synthase (1-16:0, 2-18:1), mitochondrial membrane (reversible) (r_2444_REV), EC 2.7.7.41
   diphosphate + CDP-diacylglycerol (1-16:0, 2-18:1) => CTP + H+ + phosphatidate (1-16:0, 2-18:1)  (mitochondrial membrane)
   Genes: CDS1

221. CDP-diacylglycerol synthase (1-16:1, 2-18:1), mitochondrial membrane (r_2445), EC 2.7.7.41
   CTP + H+ + phosphatidate (1-16:1, 2-18:1) => diphosphate + CDP-diacylglycerol (1-16:1, 2-18:1)  (mitochondrial membrane)
   Genes: CDS1

222. CDP-diacylglycerol synthase (1-16:1, 2-18:1), mitochondrial membrane (reversible) (r_2445_REV), EC 2.7.7.41
   diphosphate + CDP-diacylglycerol (1-16:1, 2-18:1) => CTP + H+ + phosphatidate (1-16:1, 2-18:1)  (mitochondrial membrane)
   Genes: CDS1